One subsystem of EMBL GEMs Selenihalanaerobacter shriftii ATCC BAA 73, a genome-scale metabolic model of Selenihalanaerobacter shriftii ATCC BAA 73: 12 reactions and 13 genes.
The model file names no subsystems; reactions are grouped by the subsystem or pathway that their identifiers have in BiGG, VMH, KEGG or MetaCyc, so a group may be only a fragment of its pathway.

1. Alkaline phosphatase  Dihydroneopterin, EC 3.1.3.1
   2-Amino-4-hydroxy-6-(erythro-1,2,3-trihydroxypropyl)dihydropteridine triphosphate + 3 H2O => Dihydroneopterin + 2 H+ + 3 Phosphate  (cytosol)
   Genes: WP_078810713.1

2. Formimidoyltransferase cyclodeaminase reversible, EC 4.3.1.4
   2 H+ + 5forthf c => 5,10-Methenyltetrahydrofolate + Ammonium  (cytosol)

3. Methenyltetrahydrofolate cyclohydrolase, EC 3.5.4.9
   H2O + 5,10-Methenyltetrahydrofolate <=> 10-Formyltetrahydrofolate + H+  (cytosol)
   Genes: WP_078809596.1 or WP_078810447.1

4. Methylenetetrahydrofolate dehydrogenase (NADP), EC 1.5.1.5
   5,10-Methylenetetrahydrofolate + NADP+ <=> 5,10-Methenyltetrahydrofolate + NADPH  (cytosol)
   Genes: WP_078810447.1

5. Glycolaldehyde dehydrogenase, EC 1.2.1.21
   Glycolaldehyde + H2O + NAD+ => Glycolate + 2 H+ + NADH  (cytosol)

6. Formimidoyltransferase cyclodeaminase, EC 4.3.1.4
   L-Glutamate + 5forthf c <=> H+ + 5,6,7,8-Tetrahydrofolate + N-Formimidoyl-L-glutamate  (cytosol)
   Genes: WP_078810036.1

7. Formate-tetrahydrofolate ligase, EC 6.3.4.3
   ATP + Formate + 5,6,7,8-Tetrahydrofolate => 10-Formyltetrahydrofolate + ADP + Phosphate  (cytosol)
   Genes: WP_078810447.1

8. Glycine Cleavage System, EC 2.1.2.10
   Glycine + NAD+ + 5,6,7,8-Tetrahydrofolate => CO2 + 5,10-Methylenetetrahydrofolate + NADH + Ammonium  (cytosol)
   Genes: WP_078808595.1 and WP_078808599.1 and WP_078808600.1 and WP_078808601.1 and WP_078808602.1

9. Methylenetetrahydrofolate dehydrogenase  NAD, EC 1.5.1.15
   5,10-Methylenetetrahydrofolate + NAD+ => 5,10-Methenyltetrahydrofolate + NADH  (cytosol)
   Genes: WP_078810447.1

10. 5 10 methylenetetrahydrofolatereductase  NADPH, EC 1.5.1.20
   2 H+ + 5,10-Methylenetetrahydrofolate + NADPH => 5-Methyltetrahydrofolate + NADP+  (cytosol)
   Genes: WP_078810703.1

11. 2-amino-4-hydroxy-6-hydroxymethyldihydropteridine diphosphokinase
   ATP + 2 Amino 4 hydroxy 6 hydroxymethyl 7 8 dihydropteridine => AMP + H+ + 2 Amino 4 hydroxy 6 hydroxymethyl 7 8 dihydropteridine diphosphate  (cytosol)
   Genes: WP_078810491.1 or WP_078810492.1

12. Dihydropteroate synthase, EC 2.5.1.15
   4-Aminobenzoate + 2 Amino 4 hydroxy 6 hydroxymethyl 7 8 dihydropteridine diphosphate => Dihydropteroate + Diphosphate  (cytosol)
   Genes: WP_078810507.1

Subsystem: Folate Metabolism